Propanoate degradation in Modicisalibacter muralis

Class: Organic acid metabolism. Proteins placed by automatic annotation (unreviewed entries).

Member: aconitate hydratase (EC 4.2.1.3); 2-methylisocitrate dehydratase (EC 4.2.1.99). Genes: SAMN05661010_00455 (A0A1G9FMN2)
  citrate = D-threo-isocitrate [RHEA:10336]
  (2S,3R)-3-hydroxybutane-1,2,3-tricarboxylate = 2-methyl-cis-aconitate + H2O [RHEA:17941]
Member: methylisocitrate lyase (EC 4.1.3.30). Genes: prpB (SAMN05661010_02001, A0A1G9L9K2)
  (2S,3R)-3-hydroxybutane-1,2,3-tricarboxylate = pyruvate + succinate [RHEA:16809]
Member: 2-methylcitrate dehydratase (EC 4.2.1.79). Genes: SAMN05661010_01997 (A0A1G9L9B4)
  (2S,3S)-2-methylcitrate = 2-methyl-cis-aconitate + H2O [RHEA:17725]
